One subsystem of Path2Models BMID000000140771, a genome-scale metabolic model of Acinetobacter sp. (strain ADP1): 15 reactions and 14 genes.
The model assigns no subsystems; reactions are grouped by the KEGG pathway of their KEGG reaction, so a group may be only a fragment of its pathway. Arrows are two-way because the pipeline did not curate directions.

1. salicylate,NADPH:oxygen oxidoreductase (5-hydroxylating), EC 1.14.13.-
   H2O + NADP(+) + 2,5-dihydroxybenzoate <-> H(+) + salicylate + dioxygen + NADPH  (intracellular)
   Genes: ACIAD_RS07320 or ACIAD_RS07990

2. salicylate,NADH:oxygen oxidoreductase (1-hydroxylating, decarboxylating), EC 1.14.13.1
   2 H(+) + NADH(2-) + salicylate + dioxygen <-> CO(2) + catechol + H2O + NAD(+)  (intracellular)
   Genes: ACIAD_RS04530 or salA or MetaCyc_GJVV_928_MONOMER or MetaCyc_GJVV_1353_MONOMER

3. salicylate,NADH:oxygen oxidoreductase (1-hydroxylating,decarboxylating), EC 1.14.13.1
   H(+) + H(+) + NADH(2-) + dioxygen + 3-methylsalicylate <-> 3-methylcatechol + CO(2) + H2O + NAD(+)  (intracellular)
   Genes: ACIAD_RS04530 or salA

4. salicylate,NADH:oxygen oxidoreductase (1-hydroxylating,decarboxylating), EC 1.14.13.1
   H(+) + H(+) + NADH(2-) + dioxygen + 4-Hydroxymethylsalicylate <-> 4-Hydroxymethylcatechol + CO(2) + H2O + NAD(+)  (intracellular)
   Genes: ACIAD_RS04530 or salA

5. salicylate,NADH:oxygen oxidoreductase (1-hydroxylating,decarboxylating), EC 1.14.13.1
   2 H(+) + NADH(2-) + dioxygen + 4-methylsalicylate <-> CO(2) + H2O + NAD(+) + 4-methylcatechol  (intracellular)
   Genes: ACIAD_RS04530 or salA or MetaCyc_GJVV_928_MONOMER or MetaCyc_GJVV_1353_MONOMER

6. R06914, EC 1.2.1.-
   H2O + 3-methylsalicylaldehyde + NAD(+) <-> H(+) + H(+) + NADH(2-) + 3-methylsalicylate  (intracellular)
   Genes: ACIAD_RS04595 or ACIAD_RS16455

7. R06916, EC 1.14.13.-
   H2O + (1-naphthyl)methanol + NAD(+) <-> H(+) + NADH(2-) + dioxygen + 1-methylnaphthalene  (intracellular)
   Genes: ACIAD_RS07320 or ACIAD_RS07990

8. 1-hydroxymethylnaphthalene:NAD+ oxidoreductase, EC 1.1.1.1
   H(+) + NADH(2-) + 1-naphthaldehyde <-> (1-naphthyl)methanol + NAD(+)  (intracellular)
   Genes: ACIAD_RS08650 or ACIAD_RS08970 or mdh or ACIAD_RS13220 or adhP

9. R06926, EC 1.14.13.-
   H2O + (2-naphthyl)methanol + NAD(+) <-> H(+) + NADH(2-) + dioxygen + 2-methylnaphthalene  (intracellular)
   Genes: ACIAD_RS07320 or ACIAD_RS07990

10. (2-naphthyl)methanol:NAD+ oxidoreductase, EC 1.1.1.1, 1.1.1.90
   H(+) + NADH(2-) + 2-naphthaldehyde <-> (2-naphthyl)methanol + NAD(+)  (intracellular)
   Genes: ACIAD_RS08650 or ACIAD_RS08970 or mdh or ACIAD_RS13220 or adhP

11. R06928, EC 1.2.1.-
   H2O + 2-naphthaldehyde + NAD(+) <-> H(+) + H(+) + NADH(2-) + 2-naphthoate  (intracellular)
   Genes: ACIAD_RS04595 or ACIAD_RS16455

12. R06935, EC 1.2.1.-
   H2O + 4-hydroxymethylsalicylaldehyde + NAD(+) <-> H(+) + H(+) + NADH(2-) + 4-Hydroxymethylsalicylate  (intracellular)
   Genes: ACIAD_RS04595 or ACIAD_RS16455

13. R06918, EC 1.2.1.-
   H2O + 1-naphthaldehyde + NAD(+) <-> H(+) + H(+) + NADH(2-) + 1-naphthoate  (intracellular)
   Genes: ACIAD_RS04595 or ACIAD_RS16455

14. R07709, EC 1.14.13.-
   H2O + NAD(+) + 2,5-dihydroxybenzoate <-> H(+) + NADH(2-) + salicylate + dioxygen  (intracellular)
   Genes: ACIAD_RS07320 or ACIAD_RS07990

15. 2-hydroxy-2H-chromene-2-carboxylate---(3E)-4-(2-hydroxyphenyl)-2-oxobut-3-enoate isomerase, EC 5.99.1.4
   2-hydroxychromene-2-carboxylate <-> (3E)-4-(2-hydroxyphenyl)-2-oxobut-3-enoate  (intracellular)
   Genes: MetaCyc_GJVV_1108_MONOMER

Subsystem: Naphthalene degradation